Organism: Theobroma cacao

Inferred computationally, by protein orthology, from the curated rice pathway; names of forms and residue numbers follow that pathway's proteins.

Steps:

1. Lysine decarboxylase
Reaction: L-Lys → CO2 + cadaverine
Takes place in: cytosol
Catalysed by: TCM_038451, lysine decarboxylase activity (EC 4.1.1.18)
Where:
  L-Lys = L-lysinium(1+)

Participating genes (1): TCM_038451

Name of the pathway: Lysine degradation I
Plant Reactome R-TCA-1119446; GO: L-lysine catabolic process (GO:0019477)

Part of: Amino acid catabolism